Protein biosynthesis > ribosome biogenesis > small ribosomal subunit (SSU) > SSU processome > pre-40S ribosomal subunit nuclear assembly > UtpC module > assembly factor (UTP22)
Oropetium thomaeum, MapMan bin assignment (PLAZA 5.0)

Identifier: 17.1.3.2.1.4.1
Parent bin: Protein biosynthesis > ribosome biogenesis > small ribosomal subunit (SSU) > SSU processome > pre-40S ribosomal subunit nuclear assembly > UtpC module

Genes assigned to this bin (1):
- Ot_Chr4_g00689
